Tryptophan metabolism in unclassified Clostridiales 5 (metagenomic species pangenome msp_0723)
Subsystem of Gut microbiome atlas model msp_0723, a genome-scale metabolic model of unclassified Clostridiales 5 (metagenomic species pangenome msp_0723). It holds 8 reactions.
The model file names no subsystems; reactions are grouped by the subsystem or pathway that their identifiers have in BiGG, VMH, KEGG or MetaCyc, so a group may be only a fragment of its pathway.

- O2 + L-Tryptophan => H2O + CO2 + Indole-3-acetamide in the cytosol. L-Tryptophan:oxygen 2-oxidoreductase(decarboxylating) (EC 1.13.12.3), no gene assigned.
- H2O + Indole-3-acetamide => NH3 + Indoleacetate in the cytosol. Indole-3-acetamide amidohydrolase (EC 3.5.1.4), no gene assigned.
- 2 H2O + 3-Indoleacetonitrile <=> NH3 + Indoleacetate in the cytosol. 3-Indoleacetonitrile aminohydrolase (EC 3.5.5.1), no gene assigned.
- H2O + Formylanthranilate <=> Formate + H+ + Anthranilate in the cytosol. N-Formylanthranilate amidohydrolase (EC 3.5.1.9), no gene assigned.
- H2O + N-Formylkynurenine <=> Formate + H+ + L-Kynurenine in the cytosol. N-Formyl-L-kynurenine amidohydrolase (EC 3.5.1.9), no gene assigned.
- H2O + 5-Hydroxy-N-formylkynurenine <=> Formate + H+ + 5-Hydroxykynurenine in the cytosol. Aryl-formylamine amidohydrolase (EC 3.5.1.9), no gene assigned.
- H2O + NAD + Indoleacetaldehyde => NADH + 2 H+ + Indoleacetate in the cytosol. Indole-3-acetaldehyde:NAD+ oxidoreductase (EC 1.2.1.3), no gene assigned.
- H2O + NAD + 5-Hydroxyindoleacetaldehyde => NADH + 2 H+ + 5-Hydroxyindoleacetate in the cytosol. 5-Hydroxyindoleacetaldehyde:NAD+ oxidoreductase (EC 1.2.1.3), no gene assigned.